RNA processing > RNA surveillance > exosome complex > EXO9 core complex > component CSL4
Chenopodium quinoa, MapMan bin assignment (PLAZA 5.0)

Identifier: 16.4.1.1.8
Parent bin: RNA processing > RNA surveillance > exosome complex > EXO9 core complex

Genes assigned to this bin (2):
- LOC110701406 (exosome complex component CSL4)
- AUR62000636
